# Penicillin and cephalosporin biosynthesis - Actinocatenispora sera
KEGG pathway aser00311
Organism: Actinocatenispora sera (Prokaryotes > Bacteria > Actinomycetota > Actinocatenispora)
Projected from a reference pathway through KEGG orthologs, so not all of it need apply to this organism.
Class: Metabolism > Biosynthesis of other secondary metabolites

[Reactions]
* Isopenicillin N <=> Penicillin N (R04147, EC 5.1.1.17). Catalysed by isopenicillin-N epimerase: Asera_51820.
* Cephalosporin C => Deacetylcephalosporin C. Cephalosporin C + H2O <=> Deacetylcephalosporin C + Acetate (R03062, EC 3.1.1.41). Catalysed by cephalosporin-C deacetylase: Asera_56860, axeA (Asera_62300).
* Penicillin => Penicilloic acid. Penicillin + H2O <=> Penicilloic acid (R06363, EC 3.5.2.6). Catalysed by beta-lactamase class A: Asera_29550, Asera_31790.
